Organism: Lonicera japonica
Source: MapMan bin assignment (PLAZA 5.0)

Genes assigned to this bin (1):
- Lj9C477T19

MapMan bin: Vesicle trafficking > Golgi-ER retrograde trafficking > vesicle tethering > COG tethering complex > component COG2
Identifier: 22.2.3.1.2
Parent bin: Vesicle trafficking > Golgi-ER retrograde trafficking > vesicle tethering > COG tethering complex
